Pyruvate metabolism in Bacteroides cellulosilyticus ERR2230100
Subsystem of AGORA2 Bacteroides cellulosilyticus ERR2230100, a genome-scale metabolic model of Bacteroides cellulosilyticus ERR2230100, version 2.01. It holds 13 reactions and 15 genes.

reaction | equation | compartment | EC | gene rule | PMID
acetate kinase | Acetate + ATP ⇌ Acetyl phosphate + ADP | cytosol | 2.7.2.1 | ERR2230100.contigs.RAST.CDS.5062 | -
phosphotransacetylase | Acetyl-CoA + hydrogenphosphate ⇌ Acetyl phosphate + Coenzyme A | cytosol | 2.3.1.8 | ERR2230100.contigs.RAST.CDS.5061 | -
alcohol dehydrogenase (glycerol) | D-Glyceraldehyde + proton + Nicotinamide adenine dinucleotide - reduced ⇌ Glycerol + Nicotinamide adenine dinucleotide | cytosol | 1.1.1.1 | ERR2230100.contigs.RAST.CDS.1851 or ERR2230100.contigs.RAST.CDS.1811 | -
alcohol dehydrogenase (butanol) | butanol + Nicotinamide adenine dinucleotide ⇌ Butanal + proton + Nicotinamide adenine dinucleotide - reduced | cytosol | 1.1.1.- | unknown gene and (ERR2230100.contigs.RAST.CDS.4285 or ERR2230100.contigs.RAST.CDS.1827) | -
D-Lactate dehydrogenase irreversible | 2 Ferricytochrome c + D-lactate → 2 Ferrocytochrome C + 2 proton + Pyruvate | cytosol | 1.1.2.4, 1.1.2.5 | ERR2230100.contigs.RAST.CDS.1939 | -
D-Lactate Dehydrogenase | D-lactate + Nicotinamide adenine dinucleotide ⇌ proton + Nicotinamide adenine dinucleotide - reduced + Pyruvate | cytosol | 1.1.1.28 | ERR2230100.contigs.RAST.CDS.1939 | -
pyruvate formate lyase | Coenzyme A + Pyruvate → Acetyl-CoA + Formate | cytosol | 2.3.1.54 | ERR2230100.contigs.RAST.CDS.1856 or (ERR2230100.contigs.RAST.CDS.1855 or ERR2230100.contigs.RAST.CDS.789) | -
Acetyl-CoA:carbon-dioxide ligase (ADP-forming) | Acetyl-CoA + Carboxybiotin-carboxyl-carrier protein → Holocarboxylase (biotin covalent bound to Lys residue of apoC) + Malonyl-CoA | cytosol | 6.4.1.2 | ERR2230100.contigs.RAST.CDS.190 and ERR2230100.contigs.RAST.CDS.190 | -
Pyruvate-flavodoxin oxidoreductase (EC 1.2.7.-) | Acetyl-CoA + Carbon dioxide + Reduced ferredoxin ⇌ Coenzyme A + Oxidized ferredoxin + proton + Pyruvate | cytosol | 1.2.7.1 | ERR2230100.contigs.RAST.CDS.1257 | -
D-lactate dehydrogenase | D-lactate + Ubiquinone-8 → Pyruvate + Ubiquinol-8 | cytosol | 1.1.2.4 | ERR2230100.contigs.RAST.CDS.1939 | -
Malic Enzyme (NADP) | L-malate + Nicotinamide adenine dinucleotide phosphate → Carbon dioxide + Nicotinamide adenine dinucleotide phosphate - reduced + Pyruvate | cytosol | 1.1.1.40 | ERR2230100.contigs.RAST.CDS.1198 | -
Methylglyoxal Synthase | Dihydroxyacetone phosphate → methylglyoxal + hydrogenphosphate | cytosol | 4.2.3.3 | ERR2230100.contigs.RAST.CDS.2953 | -
Lactoylglutathione Lyase | Reduced glutathione + methylglyoxal → (R)-S-lactoylglutathionate(1-) | cytosol | 4.4.1.5 | ERR2230100.contigs.RAST.CDS.1935 | -

Genes: ERR2230100.contigs.RAST.CDS.190, ERR2230100.contigs.RAST.CDS.5062, ERR2230100.contigs.RAST.CDS.1851, ERR2230100.contigs.RAST.CDS.1811, ERR2230100.contigs.RAST.CDS.4285, ERR2230100.contigs.RAST.CDS.1827, ERR2230100.contigs.RAST.CDS.1939, ERR2230100.contigs.RAST.CDS.1935, ERR2230100.contigs.RAST.CDS.1198, ERR2230100.contigs.RAST.CDS.2953, ERR2230100.contigs.RAST.CDS.1856, ERR2230100.contigs.RAST.CDS.1855, ERR2230100.contigs.RAST.CDS.789, ERR2230100.contigs.RAST.CDS.1257, ERR2230100.contigs.RAST.CDS.5061